A KEGG organism pathway
Organism: Xanthomonas rydalmerensis (Prokaryotes > Bacteria > other Gammaproteobacteria > Xanthomonas)
Derived from the reference map by orthology, which does not show that the pathway is active here.
Only part of this genome's gene assignments is listed here.

Reactions:
- L-Tyrosine <=> 3-(4-Hydroxyphenyl)pyruvate. L-Tyrosine + 2-Oxoglutarate <=> 3-(4-Hydroxyphenyl)pyruvate + L-Glutamate (R00734, EC 2.6.1.57). Catalysed by aromatic-amino-acid transaminase: QN244_00110.

This pathway is Novobiocin biosynthesis - Xanthomonas rydalmerensis.
KEGG pathway xry00401
Class: Metabolism > Biosynthesis of other secondary metabolites
